A KEGG organism pathway
Organism: Portunus trituberculatus (swimming crab) (Eukaryotes > Animals > other Arthropods > Crustaceans)
Projected from a reference pathway through KEGG orthologs, so not all of it need apply to this organism.

## Interactions and regulation (reference wiring, genes placed by orthology)
123499121 [FNG] activates and inhibits N.
N activates dx.
N is linked to 123512344 [RBPSUH] via Notch intracellular domain.
123512344 [RBPSUH] induces expression of hry/123517003 [HES1], Hey and 123518297 [NRARP].
123512344 [RBPSUH] binds Bx42.
Delta activates N.
123506048 [JAG1] activates and inhibits N.
Tace activates N.
numb inhibits N.
The complex of aph-1 + Psn + pen-2 activates N.
nej/Gcn5 activates 123512344 [RBPSUH].
dsh inhibits N.
spen inhibits 123512344 [RBPSUH].
The complex of HDAC1 + CtBP + 123513714 [HAIRLESS] inhibits 123512344 [RBPSUH].
hry/123517003 [HES1] inhibits 123512344 [RBPSUH].
The complex of HDAC1 + 123513714 [HAIRLESS] inhibits 123512344 [RBPSUH].
The complex of HDAC1 + 123505113 [CIR] inhibits 123512344 [RBPSUH].
123518297 [NRARP] inhibits 123512344 [RBPSUH].

## Genes
Delta (123519533): LOW QUALITY PROTEIN: delta-like protein B [K06051]
123506048: protein jagged-1b-like isoform X1 [K06052]
123499121: fringe glycosyltransferase-like [K05948; EC 2.4.1.222]
N (123499229): LOW QUALITY PROTEIN: neurogenic locus Notch protein-like [K02599]
123512344: LOW QUALITY PROTEIN: recombining binding protein suppressor of hairless-like [K06053]
hry (123504916): transcription factor HES-4-like [K06054]
123517003: protein hairy-like [K06054]
Hey (123513542): hairy/enhancer-of-split related with YRPW motif protein 1-like [K09091]
123518297: protein phosphatase 1 regulatory subunit 12B-like [K26480]
dsh (123510487): segment polarity protein dishevelled homolog DVL-3-like isoform X1 [K02353]
numb (123507833): protein numb-like isoform X1 [K06057]
dx (123516469): probable E3 ubiquitin-protein ligase DTX2 isoform X1 [K06058; EC 2.3.2.27]
Tace (123504923): ADAM 17-like protease isoform X1 [K06059; EC 3.4.24.86]
Psn (123510864): presenilin-1-like [K04505; EC 3.4.23.-]
pen-2 (123502671): gamma-secretase subunit pen-2-like [K06170]
aph-1 (123508022): gamma-secretase subunit Aph-1-like isoform X1 [K06172]
nej (123498482): CREB-binding protein-like isoform X1 [K04498; EC 2.3.1.48]
Gcn5 (123507097): histone acetyltransferase KAT2A-like isoform X1 [K06062; EC 2.3.1.48]
Bx42 (123499704): puff-specific protein Bx42-like isoform X1 [K06063]
123513714: proline-rich protein 36-like [K06064]
CtBP (123510984): C-terminal-binding protein-like isoform X1 [K04496; EC 1.1.1.428]
123505113: corepressor interacting with RBPJ 1-like [K06066]
spen (123519230): protein split ends-like [K25100]
HDAC1 (123502239): LOW QUALITY PROTEIN: histone deacetylase 1-like [K06067; EC 3.5.1.98]

The pathway described above: Notch signaling pathway - Portunus trituberculatus (swimming crab)
KEGG pathway ptru04330
Class: Environmental Information Processing > Signal transduction
